A KEGG organism pathway
Organism: Methanimicrococcus hongohii (Prokaryotes > Archaea > Methanobacteriota > Methanimicrococcus)
Projected from a reference pathway through KEGG orthologs, so not all of it need apply to this organism.
Only part of this genome's gene assignments is listed here.

## Genes
- nfo_2 (MmiHf6_18170): endonuclease 4 [K01151; EC 3.1.21.2]
- tag (MmiHf6_12930): DNA-3-methyladenine glycosylase 1 [K01246; EC 3.2.2.20]
- nth_2 (MmiHf6_06680): Endonuclease III [K03575; EC 3.2.2.31]
- MmiHf6_05480: Putative 3-methyladenine DNA glycosylase [K03652; EC 3.2.2.21]
- MmiHf6_08500: hypothetical protein [K07462; EC 3.1.-.-]
- lig (MmiHf6_17640): DNA ligase [K10747; EC 6.5.1.1, 6.5.1.6, 6.5.1.7]
- nth_1 (MmiHf6_05140): Endonuclease III [K10773; EC 3.2.2.-, 4.2.99.18]
- tmung (MmiHf6_00920): Type-4 uracil-DNA glycosylase [K21929; EC 3.2.2.27]

This pathway is Base excision repair - Methanimicrococcus hongohii.
KEGG pathway mehf03410
Class: Genetic Information Processing > Replication and repair
